Carbohydrate metabolism > starch metabolism > degradation > dephosphorylation > alpha-amylase-binding scaffold protein (LSF1)
Panicum hallii, MapMan bin assignment (PLAZA 5.0)

Identifier: 3.2.3.2.3
Parent bin: Carbohydrate metabolism > starch metabolism > degradation > dephosphorylation

Genes assigned to this bin (1):
- Pahal.6G178200
